AMP biosynthesis via salvage pathway in Dorea formicigenerans

Class: Purine metabolism. Proteins placed by automatic annotation (unreviewed entries).

Sub-pathway: AMP from ADP
Step 1 of 1: adenylate kinase (EC 2.7.4.3). Genes: adk (DXB12_02380, A0A395XQI2)
  AMP + ATP = 2 ADP [RHEA:12973]

Sub-pathway: AMP from adenine
Step 1 of 1: adenine phosphoribosyltransferase (EC 2.4.2.7). Genes: apt (DXB12_05365, A0A3E4LEK1)
  AMP + diphosphate = 5-phospho-alpha-D-ribose 1-diphosphate + adenine [RHEA:16609]
